# External stimuli response > multi-stress > regulatory protein (TSPO)

Organism: Populus trichocarpa
Source: MapMan bin assignment (PLAZA 5.0)

Genes assigned to this bin (3):
- LOC7457947 (translocator protein homolog)
- LOC7487776 (translocator protein homolog)
- Potri.010G025200

Identifier: 26.12.1
Parent bin: External stimuli response > multi-stress
